Pathway: Porphyrin metabolism - Acinetobacter colistiniresistens
KEGG pathway acoi00860
Organism: Acinetobacter colistiniresistens (Prokaryotes > Bacteria > other Gammaproteobacteria > Acinetobacter)
Genes are placed on KEGG's reference pathway by orthology. The organism may not use every step.
Class: Metabolism > Metabolism of cofactors and vitamins

[Heme biosynthesis, plants and bacteria, glutamate => heme (module M00121, complete in this genome)]
Step 1: L-Glutamate => L-Glutamyl-tRNA(Glu). tRNA(Glu) + L-Glutamate + ATP <=> L-Glutamyl-tRNA(Glu) + Diphosphate + AMP (R05578, EC 6.1.1.17). Catalysed by glutamyl-tRNA synthetase: gltX (NQU59_04850).
Step 2: L-Glutamyl-tRNA(Glu) => (S)-4-Amino-5-oxopentanoate. L-Glutamyl-tRNA(Glu) + NADPH + H+ <=> (S)-4-Amino-5-oxopentanoate + tRNA(Glu) + NADP+ (R04109, EC 1.2.1.70). Catalysed by glutamyl-tRNA reductase: hemA (NQU59_17655).
Step 3: (S)-4-Amino-5-oxopentanoate => 5-Aminolevulinate. 5-Aminolevulinate <=> (S)-4-Amino-5-oxopentanoate (R02272, EC 5.4.3.8). Catalysed by glutamate-1-semialdehyde 2,1-aminomutase: hemL (NQU59_08500).
Step 4: 5-Aminolevulinate => Porphobilinogen. 2 5-Aminolevulinate <=> Porphobilinogen + 2 H2O (R00036, EC 4.2.1.24). Catalysed by porphobilinogen synthase: hemB (NQU59_17330).
Step 5: Porphobilinogen => Hydroxymethylbilane. 4 Porphobilinogen + H2O <=> Hydroxymethylbilane + 4 Ammonia (R00084, EC 2.5.1.61). Catalysed by hydroxymethylbilane synthase: hemC (NQU59_01995).
Step 6: Hydroxymethylbilane => Uroporphyrinogen III. Hydroxymethylbilane <=> Uroporphyrinogen III + H2O (R03165, EC 4.2.1.75). Catalysed by uroporphyrinogen-III synthase: NQU59_01990.
Step 7: Uroporphyrinogen III => Coproporphyrinogen III. Uroporphyrinogen III <=> Coproporphyrinogen III + 4 CO2 (R03197, EC 4.1.1.37). Catalysed by uroporphyrinogen decarboxylase: hemE (NQU59_08940).
Step 8: Coproporphyrinogen III => Protoporphyrinogen IX. Coproporphyrinogen III + Oxygen <=> Protoporphyrinogen IX + 2 CO2 + 2 H2O (R03220, EC 1.3.3.3). Catalysed by coproporphyrinogen III oxidase: hemF (NQU59_05430).
Step 9: Protoporphyrinogen IX => Protoporphyrin. Protoporphyrinogen IX + 3 Acceptor <=> Protoporphyrin + 3 Reduced acceptor (R12605, EC 1.3.99.-). Catalysed by protoporphyrinogen IX oxidase: hemJ (NQU59_17560).
Step 10: Protoporphyrin => Heme. Protoporphyrin + Fe2+ <=> Heme + 2 H+ (R00310, EC 4.98.1.1). Catalysed by protoporphyrin/coproporphyrin ferrochelatase: hemH (NQU59_01395).

[Siroheme biosynthesis, glutamyl-tRNA => siroheme (module M00846, complete in this genome)]
Step 1: L-Glutamyl-tRNA(Glu) => (S)-4-Amino-5-oxopentanoate. Reaction R04109 (hemA), as in step 2 of module M00121.
Step 2: (S)-4-Amino-5-oxopentanoate => 5-Aminolevulinate. Reaction R02272 (hemL), as in step 3 of module M00121.
Step 3: 5-Aminolevulinate => Porphobilinogen. Reaction R00036 (hemB), as in step 4 of module M00121.
Step 4: Porphobilinogen => Hydroxymethylbilane. Reaction R00084 (hemC), as in step 5 of module M00121.
Step 5: Hydroxymethylbilane => Uroporphyrinogen III. Reaction R03165 (NQU59_01990), as in step 6 of module M00121.
Step 6: Uroporphyrinogen III => Precorrin 2. 2 S-Adenosyl-L-methionine + Uroporphyrinogen III <=> 2 S-Adenosyl-L-homocysteine + Precorrin 2 (R03194, EC 2.1.1.107). Catalysed by uroporphyrin-III C-methyltransferase / precorrin-2 dehydrogenase / sirohydrochlorin ferrochelatase: cysG (NQU59_07575).
Step 7: Precorrin 2 => Sirohydrochlorin. Precorrin 2 + NAD+ <=> Sirohydrochlorin + NADH + H+ (R03947, EC 1.3.1.76). Catalysed by uroporphyrin-III C-methyltransferase / precorrin-2 dehydrogenase / sirohydrochlorin ferrochelatase: cysG.
Step 8: Sirohydrochlorin => Siroheme. Siroheme + 2 H+ <=> Fe2+ + Sirohydrochlorin (R02864, EC 4.99.1.4). Catalysed by uroporphyrin-III C-methyltransferase / precorrin-2 dehydrogenase / sirohydrochlorin ferrochelatase: cysG.

[Cobalamin biosynthesis, cobyrinate a,c-diamide => cobalamin (module M00122, partly present)]
Step 1: Cob(II)yrinate a,c diamide => Adenosyl cobyrinate a,c diamide. 2 ATP + 2 Cob(II)yrinate a,c diamide + [Reduced NADPH---hemoprotein reductase] <=> 2 Triphosphate + 2 Adenosyl cobyrinate a,c diamide + [Oxidized NADPH---hemoprotein reductase] (R12184, EC 2.5.1.17). Catalysed by cob(I)alamin adenosyltransferase: NQU59_06595.
Step 2: Adenosyl cobyrinate a,c diamide => Adenosyl cobyrinate hexaamide. Reaction R05225. No gene is listed for this step.
Step 3: Adenosyl cobyrinate hexaamide => Adenosyl cobinamide. Reaction R07302. No gene is listed for this step.
Step 4: Adenosyl cobinamide => Adenosyl cobinamide phosphate. Adenosyl cobinamide + ATP <=> Adenosyl cobinamide phosphate + ADP (R05221, EC 2.7.1.156). Catalysed by adenosylcobinamide kinase / adenosylcobinamide-phosphate guanylyltransferase: cobU (NQU59_12505). Alternatively: Adenosyl cobinamide + GTP <=> Adenosyl cobinamide phosphate + GDP (R06558, EC 2.7.1.156). Catalysed by adenosylcobinamide kinase / adenosylcobinamide-phosphate guanylyltransferase: cobU.
Step 5: Adenosyl cobinamide phosphate => Adenosine-GDP-cobinamide. Adenosyl cobinamide phosphate + GTP <=> Adenosine-GDP-cobinamide + Diphosphate (R05222, EC 2.7.7.62). Catalysed by adenosylcobinamide kinase / adenosylcobinamide-phosphate guanylyltransferase: cobU.
Step 6: New starting compound: Dimethylbenzimidazole => N1-(5-Phospho-alpha-D-ribosyl)-5,6-dimethylbenzimidazole. Nicotinate D-ribonucleotide + Dimethylbenzimidazole <=> Nicotinate + N1-(5-Phospho-alpha-D-ribosyl)-5,6-dimethylbenzimidazole + H+ (R04148, EC 2.4.2.21). Catalysed by nicotinate-nucleotide--dimethylbenzimidazole phosphoribosyltransferase: cobT (NQU59_12510).
Step 7: N1-(5-Phospho-alpha-D-ribosyl)-5,6-dimethylbenzimidazole => alpha-Ribazole. N1-(5-Phospho-alpha-D-ribosyl)-5,6-dimethylbenzimidazole + H2O <=> alpha-Ribazole + Orthophosphate (R04594, EC 3.1.3.73). Catalysed by alpha-ribazole phosphatase: NQU59_12515.
Step 8: Adenosine-GDP-cobinamide + alpha-Ribazole => Cobamide coenzyme. Cobamide coenzyme + GMP <=> Adenosine-GDP-cobinamide + alpha-Ribazole (R05223, EC 2.7.8.26). Catalysed by adenosylcobinamide-GDP ribazoletransferase: NQU59_12525.

[Further reactions]
  Coproporphyrin III => Fe-coproporphyrin III. Fe-coproporphyrin III + 2 H+ <=> Coproporphyrin III + Fe2+ (R11329, EC 4.99.1.9). Catalysed by protoporphyrin/coproporphyrin ferrochelatase: hemH.
  Cob(I)yrinate a,c diamide => Adenosyl cobyrinate a,c diamide. Cob(I)yrinate a,c diamide + ATP <=> Adenosyl cobyrinate a,c diamide + Triphosphate (R05220, EC 2.5.1.17). Catalysed by cob(I)alamin adenosyltransferase: NQU59_06595.
  Uroporphyrinogen I => Coproporphyrinogen I. Uroporphyrinogen I <=> Coproporphyrinogen I + 4 CO2 (R04972, EC 4.1.1.37). Catalysed by uroporphyrinogen decarboxylase: hemE.
  Fe2+ => Fe3+. Oxygen + 4 Fe2+ + 4 H+ <=> 4 Fe3+ + 2 H2O (R00078, EC 1.16.3.1). Catalysed by bacterioferritin: bfr (NQU59_05070), bfr (NQU59_17925).
  Heme => Heme O. Heme + H2O + trans,trans-Farnesyl diphosphate <=> Heme O + Diphosphate (R07411, EC 2.5.1.141). Catalysed by heme o synthase: cyoE (NQU59_15380).
  Heme => Biliverdin-IX-delta + Fe2+. Heme + 3 Reduced acceptor + 3 Oxygen <=> Biliverdin-IX-delta + CO + Fe2+ + 3 Acceptor + 3 H2O (R11816, EC 1.14.99.58). Catalysed by heme oxygenase (biliverdin-IX-beta and delta-forming): NQU59_13010.
  Heme => Biliverdin-IX-beta + Fe2+. Heme + 3 Reduced acceptor + 3 Oxygen <=> Biliverdin-IX-beta + CO + Fe2+ + 3 Acceptor + 3 H2O (R11817, EC 1.14.99.58). Catalysed by heme oxygenase (biliverdin-IX-beta and delta-forming): NQU59_13010.
  Cob(I)alamin => Cobamide coenzyme. ATP + Cob(I)alamin <=> Triphosphate + Cobamide coenzyme (R01492, EC 2.5.1.17). Catalysed by cob(I)alamin adenosyltransferase: NQU59_06595.
  Cobinamide => Adenosyl cobinamide. ATP + Cobinamide <=> Triphosphate + Adenosyl cobinamide (R07268, EC 2.5.1.17). Catalysed by cob(I)alamin adenosyltransferase: NQU59_06595.

[Modules complete in this genome]
  Heme biosynthesis, plants and bacteria, glutamate => heme (M00121)
  Siroheme biosynthesis, glutamyl-tRNA => siroheme (M00846)
